BUB3
Organism: Homo sapiens
Evidence: text mining, prediction, high-throughput screens or automatic expansion of pathway diagrams; not curated as such by hand
Identifier: O43684
Protein name: Mitotic checkpoint protein BUB3

Text-mined or predicted regulation:
- GSK3B (Glycogen synthase kinase-3 beta) acts on BUB3 [NetworKIN; PMID 17570479]
- MAPK8 (Mitogen-activated protein kinase 8) acts on BUB3 [NetworKIN; PMID 17570479]
- PREP (Prolyl endopeptidase) acts on BUB3 [Sparser; PMID 24316223]
- Transcription factors without a cited paper, each regulates transcription of BUB3: ARID2 [ReMap, DoRothEA confidence D]; CEBPA, CTCF, EGR1, ESR1, ETS1, FOS, FOXA1, GATA2, GATA3, MITF, STAT1, TFAP2C [PAZAR, DoRothEA confidence D]; MAX, SIX5, SUZ12 [ENCODE-proximal]; THAP11 [HOCOMOCO, ReMap, DoRothEA confidence C]; USF1 [ENCODE-distal, ENCODE-proximal]
- Phosphorylation at Tyr207 by PREP [Sparser; PMID 24316223]
- Phosphorylation at Ser211 by GSK3B [KEA; PMID 17570479]; MAPK8 [KEA; PMID 17570479]